Tryptophan metabolism - Corynebacterium freiburgense
KEGG pathway cfg00380
Organism: Corynebacterium freiburgense (Prokaryotes > Bacteria > Actinomycetota > Corynebacterium)
Derived from the reference map by orthology, which does not show that the pathway is active here.
Class: Metabolism > Amino acid metabolism

Reactions
* 3-Hydroxyanthranilate => Cinnavalininate. 2 3-Hydroxyanthranilate + 4 Oxygen <=> Cinnavalininate + 2 Superoxide + 2 Hydrogen peroxide + 2 H+ (R02670, EC 1.11.1.6). Catalysed by catalase: katA (CFREI_00695).
* 2-Oxoadipate => Glutaryl-CoA. 2-Oxoadipate + CoA + NAD+ <=> Glutaryl-CoA + CO2 + NADH + H+ (R01933, EC 1.2.1.-). Catalysed by dihydrolipoyl dehydrogenase: lpd (CFREI_01015).
* Glutaryl-CoA => Crotonoyl-CoA. Glutaryl-CoA + Electron-transferring flavoprotein <=> Crotonoyl-CoA + Reduced electron-transferring flavoprotein + CO2 (R02488, EC 1.3.8.6). Catalysed by glutaryl-CoA dehydrogenase: mmgC (CFREI_01570).
* Acetoacetyl-CoA => Acetyl-CoA. 2 Acetyl-CoA <=> CoA + Acetoacetyl-CoA (R00238, EC 2.3.1.9). Catalysed by acetyl-CoA C-acetyltransferase: CFREI_01545.
